Organism: Thermosphaera aggregans DSM 11486, genome GCF_000092185.1 (Crenarchaeota); 18 of 33 orthologous groups of one pathway present.

- RplA, Ribosomal protein L1 (COG0081): TAGG_RS04670 (WP_013129805.1, 213 aa)
- RplB, Ribosomal protein L2 (COG0090): TAGG_RS04195 (WP_013129714.1, 239 aa)
- RplC, Ribosomal protein L3 (COG0087): TAGG_RS04180 (WP_013129711.1, 395 aa)
- RplD, Ribosomal protein L4 (COG0088): TAGG_RS04185 (WP_013129712.1, 271 aa)
- RplE, Ribosomal protein L5 (COG0094): TAGG_RS04255 (WP_013129726.1, 191 aa)
- RplF, Ribosomal protein L6P/L9E (COG0097): TAGG_RS04270 (WP_013129729.1, 184 aa)
- RplJ, Ribosomal protein L10 (COG0244): TAGG_RS04675 (WP_013129806.1, 332 aa)
- RplK, Ribosomal protein L11 (COG0080): TAGG_RS04665 (WP_013129804.1, 169 aa)
- RplM, Ribosomal protein L13 (COG0102): TAGG_RS07025 (WP_013130245.1, 151 aa)
- RplN, Ribosomal protein L14 (COG0093): TAGG_RS04240 (WP_013129723.1, 142 aa)
- RplO, Ribosomal protein L15 (COG0200): TAGG_RS04300 (WP_013129735.1, 148 aa)
- RplP, Ribosomal protein L16/L10AE (COG0197): TAGG_RS00185 (WP_052891764.1, 174 aa)
- RplR, Ribosomal protein L18 (COG0256): TAGG_RS04285 (WP_013129732.1, 198 aa)
- RplV, Ribosomal protein L22 (COG0091): TAGG_RS04215 (WP_013129718.1, 157 aa)
- RplW, Ribosomal protein L23 (COG0089): TAGG_RS04190 (WP_013129713.1, 91 aa)
- RplX, Ribosomal protein L24 (COG0198): TAGG_RS04245 (WP_013129724.1, 132 aa)
- RpmC, Ribosomal protein L29 (COG0255): TAGG_RS04225 (WP_013129720.1, 82 aa)
- RpmD, Ribosomal protein L30/L7E (COG1841): TAGG_RS04295 (WP_013129734.1, 164 aa)
Not found in this genome: RplI (COG0359), RplL (COG0222), RplQ (COG0203), RplS (COG0335), RplT (COG0292), RplU (COG0261), RplY (COG1825), RpmA (COG0211), RpmB (COG0227), RpmE (COG0254), RpmF (COG0333), RpmG (COG0267), RpmH (COG0230), RpmI (COG0291), RpmJ (COG0257)

Pathway or system: Ribosome 50S subunit.
